Organism: Arabidopsis thaliana
Source: MapMan bin assignment (PLAZA 5.0)

Genes assigned to this bin (1):
- ETFALPHA (electron transfer flavoprotein alpha)

MapMan bin: Amino acid metabolism > degradation > branched-chain amino acid > acyl-CoA dehydrogenase oxidation > ETF electron transfer flavoprotein heterodimer > subunit alpha
Identifier: 4.2.7.8.1.1
Parent bin: Amino acid metabolism > degradation > branched-chain amino acid > acyl-CoA dehydrogenase oxidation > ETF electron transfer flavoprotein heterodimer
